Protein modification > phosphorylation > protein serine/threonine phosphatase superfamily > PPP Fe-Zn-dependent phosphatase families > PP4-class phosphatase complex > regulatory component PP4R3
Musa acuminata, MapMan bin assignment (PLAZA 5.0)

Identifier: 18.4.25.1.3.3
Parent bin: Protein modification > phosphorylation > protein serine/threonine phosphatase superfamily > PPP Fe-Zn-dependent phosphatase families > PP4-class phosphatase complex

Genes assigned to this bin (2):
- Ma09_g31570
- Ma11_g23670
